# Toluene degradation - Legionella clemsonensis
KEGG pathway lcd00623
Organism: Legionella clemsonensis (Prokaryotes > Bacteria > other Gammaproteobacteria > Legionella)
Projected from a reference pathway through KEGG orthologs, so not all of it need apply to this organism.
Class: Metabolism > Xenobiotics biodegradation and metabolism

## Reactions
3-Chloro-2-methyldienelactone => 3-Chloro-2-methylmaleylacetate. 3-Chloro-2-methyldienelactone + H2O <=> 3-Chloro-2-methylmaleylacetate (R09220, EC 3.1.1.45). Catalysed by carboxymethylenebutenolidase: clem_03145.
2-Chloro-5-methyl-cis-dienelactone => 2-Chloro-5-methylmaleylacetate. 2-Chloro-5-methyl-cis-dienelactone + H2O <=> 2-Chloro-5-methylmaleylacetate (R09222, EC 3.1.1.45). Catalysed by carboxymethylenebutenolidase: clem_03145.
